A KEGG organism pathway
Organism: Halorarum halophilum (Prokaryotes > Archaea > Methanobacteriota > Halorarum)
Projected from a reference pathway through KEGG orthologs, so not all of it need apply to this organism.

[Interactions and regulation (reference wiring, genes placed by orthology)]
- HUG10_13075 [cheA] activates HUG10_13295 [cheY] and cheB by phosphorylation.
- cheB activates and inhibits HUG10_19720 [mcp] group (HUG10_19720 [mcp], HUG10_05590 [mcp], HUG10_10225 [mcp], HUG10_12940 [mcp], HUG10_13215 [mcp]) by demethylation.
- HUG10_19720 [mcp] group activates the complex of HUG10_13065 [cheW] + HUG10_13075 [cheA].
- HUG10_13295 [cheY] dissociates from HUG10_13290 [cheC].
- HUG10_13290 [cheC] binds HUG10_13285 [cheD].
- HUG10_13285 [cheD] activates HUG10_19720 [mcp] group.
- HUG10_13080 [cheR] activates and inhibits HUG10_19720 [mcp] group by methylation.

[Genes]
- HUG10_19720: methyl-accepting chemotaxis protein [K03406]
- HUG10_05590: methyl-accepting chemotaxis protein [K03406]
- HUG10_10225: methyl-accepting chemotaxis protein [K03406]
- HUG10_12940: methyl-accepting chemotaxis protein [K03406]
- HUG10_13215: PAS domain-containing protein [K03406]
- HUG10_13075: chemotaxis protein CheA [K03407; EC 2.7.13.3]
- HUG10_13065: purine-binding chemotaxis protein CheW [K03408]
- HUG10_13295: response regulator [K03413]
- HUG10_13290: chemotaxis protein CheC [K03410]
- cheB (HUG10_13070): chemotaxis-specific protein-glutamate methyltransferase CheB [K03412; EC 3.1.1.61, 3.5.1.44]
- HUG10_13285: chemotaxis protein CheD [K03411; EC 3.5.1.44]
- HUG10_13080: protein-glutamate O-methyltransferase CheR [K00575; EC 2.1.1.80]

This pathway is Bacterial chemotaxis - Halorarum halophilum.
KEGG pathway halg02030
Class: Cellular Processes > Cell motility
